# Chromatin organisation > post-translational histone modification > histone deacetylation > HD1 histone deacetylase family > class-I histone deacetylase activities

Organism: Hordeum vulgare
Source: MapMan bin assignment (PLAZA 5.0)

Chromatin organisation > post-translational histone modification > histone deacetylation > HD1 histone deacetylase family > class-I histone deacetylase activities > HDA9-PWR deacetylation complex (3):
- Horvu_MOREX_1H01G092900
- Horvu_MOREX_2H01G337900
- Horvu_MOREX_2H01G434200

Chromatin organisation > post-translational histone modification > histone deacetylation > HD1 histone deacetylase family > class-I histone deacetylase activities > SNL-HDA19 histone deacetylase complex (8):
Horvu_MOREX_1H01G002600, Horvu_MOREX_2H01G002300, Horvu_MOREX_3H01G005400, Horvu_MOREX_3H01G154400, Horvu_MOREX_6H01G075800, Horvu_MOREX_6H01G251300, Horvu_MOREX_6H01G255900, Horvu_MOREX_7H01G500000

Chromatin organisation > post-translational histone modification > histone deacetylation > HD1 histone deacetylase family > class-I histone deacetylase activities > histone deacetylase (HDA8) (6):
Horvu_MOREX_1H01G475500, Horvu_MOREX_2H01G434200, Horvu_MOREX_5H01G456100, Horvu_MOREX_6H01G251300, Horvu_MOREX_6H01G255900, Horvu_MOREX_7H01G500000

Identifier: 12.3.2.1.1
Parent bin: Chromatin organisation > post-translational histone modification > histone deacetylation > HD1 histone deacetylase family
Child terms with annotated genes: Chromatin organisation > post-translational histone modification > histone deacetylation > HD1 histone deacetylase family > class-I histone deacetylase activities > HDA9-PWR deacetylation complex (3); Chromatin organisation > post-translational histone modification > histone deacetylation > HD1 histone deacetylase family > class-I histone deacetylase activities > SNL-HDA19 histone deacetylase complex (8); Chromatin organisation > post-translational histone modification > histone deacetylation > HD1 histone deacetylase family > class-I histone deacetylase activities > histone deacetylase (HDA8) (6)
